# Solute transport > carrier-mediated transport > MPC pyruvate carrier complex > component MPC1

Organism: Vaccinium macrocarpon
Source: MapMan bin assignment (PLAZA 5.0)

Genes assigned to this bin (2):
- vmacro16665
- vmacro19221

Identifier: 24.2.22.1
Parent bin: Solute transport > carrier-mediated transport > MPC pyruvate carrier complex
